One subsystem of Trichuris-muris-Bay-2023-iTMU798 (StochasticBiology/MROs), a genome-scale metabolic model of Trichuris muris: 6 reactions and 9 genes.
The model file names no subsystems; reactions are grouped by the subsystem or pathway that their identifiers have in BiGG, VMH, KEGG or MetaCyc, so a group may be only a fragment of its pathway.

- ATP + dihydroxyacetone → dihydroxyacetone phosphate + ADP + H(+) in the cytosol. RHEA:15773 (EC 2.7.1.29), encoded by TMUE_3000014363. Rhea 15773; KEGG R01011; MetaNetX MNXR97361.
- an acyl-CoA + a 1-acyl-sn-glycero-3-phosphate → a 1,2-diacyl-sn-glycero-3-phosphate + CoA in the cytosol. RHEA:19709 (EC 2.3.1.51), encoded by TMUE_1000003882 or TMUE_3000014272. Rhea 19709; KEGG R02241.
- H2O + a 1,2-diacyl-sn-glycero-3-phosphate → a 1,2-diacyl-sn-glycerol + phosphate in the cytosol. RHEA:27429 (EC 3.1.3.4), encoded by TMUE_3000011594 or TMUE_1000003143. Rhea 27429; KEGG R02239.
- an acyl-CoA + a 1,2-diacyl-sn-glycerol → a triacyl-sn-glycerol + CoA in the cytosol. RHEA:10868 (EC 2.3.1.20), encoded by TMUE_3000012844 or TMUE_1000003950. Rhea 10868; KEGG R02251.
- H2O + a 1,2-diacyl-sn-glycerol → H(+) + a monoacylglycerol + a long-chain fatty acid in the cytosol. RHEA:18761, encoded by TMUE_2000009424 or TMUE_2000007034. Rhea 18761; KEGG R05209.
- H2O + a monoacylglycerol → glycerol + H(+) + a long-chain fatty acid in the cytosol. RHEA:15245 (EC 3.1.1.79), encoded by TMUE_2000009424 or TMUE_2000007034. Rhea 15245; KEGG R07293.

Subsystem: Glycerolipid metabolism